Pathway: Folate biosynthesis - Populus euphratica (Euphrates poplar)
KEGG pathway peu00790
Organism: Populus euphratica (Euphrates poplar) (Eukaryotes > Plants > Eudicots > Willow family)
Derived from the reference map by orthology, which does not show that the pathway is active here.
Class: Metabolism > Metabolism of cofactors and vitamins

Tetrahydrofolate biosynthesis, GTP => THF (module M00126, complete in this genome):
Step 1: GTP => Formamidopyrimidine nucleoside triphosphate. GTP + H2O <=> Formamidopyrimidine nucleoside triphosphate (R00428, EC 3.5.4.16). Catalysed by GTP cyclohydrolase IA: 105125736.
Step 2: Formamidopyrimidine nucleoside triphosphate => 2,5-Diaminopyrimidine nucleoside triphosphate. Formamidopyrimidine nucleoside triphosphate + H2O <=> 2,5-Diaminopyrimidine nucleoside triphosphate + Formate (R05046, EC 3.5.4.16). Catalysed by GTP cyclohydrolase IA: 105125736.
Step 3: 2,5-Diaminopyrimidine nucleoside triphosphate <=> 2,5-Diamino-6-(5'-triphosphoryl-3',4'-trihydroxy-2'-oxopentyl)-amino-4-oxopyrimidine (R05048, EC 3.5.4.16). Catalysed by GTP cyclohydrolase IA: 105125736.
Step 4: 2,5-Diamino-6-(5'-triphosphoryl-3',4'-trihydroxy-2'-oxopentyl)-amino-4-oxopyrimidine => 7,8-Dihydroneopterin 3'-triphosphate. 7,8-Dihydroneopterin 3'-triphosphate + H2O <=> 2,5-Diamino-6-(5'-triphosphoryl-3',4'-trihydroxy-2'-oxopentyl)-amino-4-oxopyrimidine (R04639, EC 3.5.4.16). Catalysed by GTP cyclohydrolase IA: 105125736.
Step 5: 7,8-Dihydroneopterin 3'-triphosphate => Dihydroneopterin phosphate. Reaction R04638. No gene is listed for this step.
Step 6: Dihydroneopterin phosphate => 7,8-Dihydroneopterin. Reaction R04621. No gene is listed for this step.
Alternative to steps 5-6: 7,8-Dihydroneopterin 3'-triphosphate => 7,8-Dihydroneopterin. 7,8-Dihydroneopterin 3'-triphosphate + 3 H2O <=> 7,8-Dihydroneopterin + 3 Orthophosphate (R04620, EC 3.1.3.1). Catalysed by alkaline phosphatase D: 105137170.
Step 7: 7,8-Dihydroneopterin => 6-(Hydroxymethyl)-7,8-dihydropterin. 7,8-Dihydroneopterin <=> Glycolaldehyde + 6-(Hydroxymethyl)-7,8-dihydropterin (R03504, EC 4.1.2.25). Catalysed by 7,8-dihydroneopterin aldolase/epimerase/oxygenase: 105138218.
Step 8: 6-(Hydroxymethyl)-7,8-dihydropterin => 6-Hydroxymethyl-7,8-dihydropterin diphosphate. ATP + 6-(Hydroxymethyl)-7,8-dihydropterin <=> AMP + 6-Hydroxymethyl-7,8-dihydropterin diphosphate (R03503, EC 2.7.6.3). Catalysed by 2-amino-4-hydroxy-6-hydroxymethyldihydropteridine diphosphokinase / dihydropteroate synthase: 105121755.
Step 9: From the product of step 7: 6-(Hydroxymethyl)-7,8-dihydropterin => Dihydropteroate. 6-(Hydroxymethyl)-7,8-dihydropterin + 4-Aminobenzoate <=> Dihydropteroate + H2O (R03066, EC 2.5.1.15). Catalysed by 2-amino-4-hydroxy-6-hydroxymethyldihydropteridine diphosphokinase / dihydropteroate synthase: 105121755.
Step 10: From the product of step 8: 6-Hydroxymethyl-7,8-dihydropterin diphosphate => Dihydropteroate. 6-Hydroxymethyl-7,8-dihydropterin diphosphate + 4-Aminobenzoate <=> Diphosphate + Dihydropteroate (R03067, EC 2.5.1.15). Catalysed by 2-amino-4-hydroxy-6-hydroxymethyldihydropteridine diphosphokinase / dihydropteroate synthase: 105121755.
Step 11: Dihydropteroate => Dihydrofolate. ATP + Dihydropteroate + L-Glutamate <=> ADP + Orthophosphate + Dihydrofolate (R02237, EC 6.3.2.12, 6.3.2.17). Catalysed by folylpolyglutamate synthase: 105131734, 105133773, DFC (105127647), 105133668; dihydrofolate synthase: GLA1 (105113451).
Step 12: Dihydrofolate <=> Tetrahydrofolate. Tetrahydrofolate + NAD+ <=> Dihydrofolate + NADH + H+ (R00936, EC 1.5.1.3). Catalysed by dihydrofolate reductase / thymidylate synthase: 105142240, 105142730, 105134685. Alternatively: Tetrahydrofolate + NADP+ <=> Dihydrofolate + NADPH + H+ (R00939, EC 1.5.1.3). Catalysed by dihydrofolate reductase / thymidylate synthase: 105142240, 105142730, 105134685.

Molybdenum cofactor biosynthesis, GTP => molybdenum cofactor (module M00880, complete in this genome):
Step 1: GTP => (8S)-3',8-Cyclo-7,8-dihydroguanosine 5'-triphosphate. GTP + S-Adenosyl-L-methionine + Reduced acceptor <=> (8S)-3',8-Cyclo-7,8-dihydroguanosine 5'-triphosphate + 5'-Deoxyadenosine + L-Methionine + Acceptor (R09394, EC 4.1.99.22). Catalysed by GTP 3',8-cyclase: CNX2 (105137809).
Step 2: (8S)-3',8-Cyclo-7,8-dihydroguanosine 5'-triphosphate => Precursor Z. (8S)-3',8-Cyclo-7,8-dihydroguanosine 5'-triphosphate + H2O <=> Precursor Z + Diphosphate (R11372, EC 4.6.1.17). Catalysed by cyclic pyranopterin monophosphate synthase: CNX3 (105135210).
Step 3: Precursor Z => Molybdopterin. Precursor Z + 2 Thiocarboxy-[sulfur-carrier protein] <=> Molybdopterin + 2 Sulfur-carrier protein (R09395, EC 2.8.1.12). Catalysed by molybdopterin synthase catalytic subunit: 105126011.
Step 4: Molybdopterin => Adenylated molybdopterin. ATP + Molybdopterin <=> Diphosphate + Adenylated molybdopterin (R09726, EC 2.7.7.75). Catalysed by gephyrin: B73 (105139170).
Step 5: Adenylated molybdopterin => Molybdoenzyme molybdenum cofactor. Adenylated molybdopterin + Molybdate <=> Molybdoenzyme molybdenum cofactor + AMP + H2O (R09735, EC 2.10.1.1). Catalysed by gephyrin: B73.

Further reactions:
GTP => 2,5-Diamino-6-(5-phospho-D-ribosylamino)pyrimidin-4(3H)-one. GTP + 4 H2O <=> Formate + 2,5-Diamino-6-(5-phospho-D-ribosylamino)pyrimidin-4(3H)-one + 2 Orthophosphate (R00425, EC 3.5.4.25). Catalysed by 3,4-dihydroxy 2-butanone 4-phosphate synthase / GTP cyclohydrolase II: RIBA3 (105107915), 105138647, 105124495, GCH (105140551).
7,8-Dihydroneopterin => 7,8-Dihydroxanthopterin. 7,8-Dihydroneopterin + Oxygen <=> 7,8-Dihydroxanthopterin + Formate + Glycolaldehyde (R11037, EC 1.13.11.81). Catalysed by 7,8-dihydroneopterin aldolase/epimerase/oxygenase: 105138218.
7,8-Dihydroneopterin <=> 7,8-Dihydromonapterin (R11073, EC 5.1.99.8). Catalysed by 7,8-dihydroneopterin aldolase/epimerase/oxygenase: 105138218.
Dihydrofolate <=> Folate. Dihydrofolate + NAD+ <=> Folate + NADH + H+ (R02235, EC 1.5.1.3). Catalysed by dihydrofolate reductase / thymidylate synthase: 105142240, 105142730, 105134685.
Folate => Tetrahydrofolate. Tetrahydrofolate + 2 NAD+ <=> Folate + 2 NADH + 2 H+ (R00937, EC 1.5.1.3). Catalysed by dihydrofolate reductase / thymidylate synthase: 105142240, 105142730, 105134685.
Tetrahydrofolate <=> THF-L-glutamate. ATP + Tetrahydrofolate + L-Glutamate <=> ADP + Orthophosphate + THF-L-glutamate (R00942, EC 6.3.2.17). Catalysed by folylpolyglutamate synthase: 105131734, 105133773, DFC, 105133668.
Folate => Tetrahydrofolate. Tetrahydrofolate + 2 NADP+ <=> Folate + 2 NADPH + 2 H+ (R00940, EC 1.5.1.3). Catalysed by dihydrofolate reductase / thymidylate synthase: 105142240, 105142730, 105134685.
Dihydrofolate <=> Folate. Dihydrofolate + NADP+ <=> Folate + NADPH + H+ (R02236, EC 1.5.1.3). Catalysed by dihydrofolate reductase / thymidylate synthase: 105142240, 105142730, 105134685.
6-Pyruvoyltetrahydropterin => 6-Lactoyl-5,6,7,8-tetrahydropterin. 6-Lactoyl-5,6,7,8-tetrahydropterin + NADP+ <=> 6-Pyruvoyltetrahydropterin + NADPH + H+ (R04285, EC 1.1.1.184). Catalysed by carbonyl reductase 1: 105136586, 105134607, 105138578.
4a-Hydroxytetrahydrobiopterin => Dihydrobiopterin. 4a-Hydroxytetrahydrobiopterin <=> Dihydrobiopterin + H2O (R04734, EC 4.2.1.96). Catalysed by 4a-hydroxytetrahydrobiopterin dehydratase: 105136614, 105140292, 105112009, 105110257.
Sepiapterin => 7,8-Dihydrobiopterin. 7,8-Dihydrobiopterin + NADP+ <=> Sepiapterin + NADPH + H+ (R02975, EC 1.1.1.184). Catalysed by carbonyl reductase 1: 105136586, 105134607, 105138578.
Molybdoenzyme molybdenum cofactor => Thio-molybdenum cofactor. Molybdoenzyme molybdenum cofactor + L-Cysteine + Reduced acceptor + H+ <=> Thio-molybdenum cofactor + L-Alanine + H2O + Acceptor (R11583, EC 2.8.1.9). Catalysed by molybdenum cofactor sulfurtransferase: ABA3 (105116451).
Chorismate => 4-Amino-4-deoxychorismate. Chorismate + L-Glutamine <=> 4-Amino-4-deoxychorismate + L-Glutamate (R01716, EC 2.6.1.85). Catalysed by para-aminobenzoate synthetase: EMB1997 (105137090).
4-Amino-4-deoxychorismate => 4-Aminobenzoate. 4-Amino-4-deoxychorismate <=> 4-Aminobenzoate + Pyruvate (R05553, EC 4.1.3.38). Catalysed by 4-amino-4-deoxychorismate lyase: ADCL (105127144), 105129246.
THF-polyglutamate <=> THF-polyglutamate. ATP + THF-polyglutamate(n) + L-Glutamate <=> ADP + Orthophosphate + THF-polyglutamate(n+1) (R04241, EC 6.3.2.17). Catalysed by folylpolyglutamate synthase: 105131734, 105133773, DFC, 105133668.
THF-polyglutamate => Tetrahydrofolate. THF-polyglutamate + (n-1) H2O <=> Tetrahydrofolate + (n-1) L-Glutamate (R04242, EC 3.4.19.9). Catalysed by gamma-glutamyl hydrolase: 105109679, 105139350.

Modules complete in this genome:
Tetrahydrofolate biosynthesis, GTP => THF (M00126)
Molybdenum cofactor biosynthesis, GTP => molybdenum cofactor (M00880)
